Organism: Sphingomonas piscis. Proteins placed by automatic annotation (unreviewed entries).

Member: D-alanine--D-alanine ligase (EC 6.3.2.4). Genes: ddl (G7077_10295, A0A6G7YR63)
  2 D-alanine + ATP = D-alanyl-D-alanine + ADP + phosphate + H(+) [RHEA:11224]
Member: UDP-N-acetylmuramate dehydrogenase (EC 1.3.1.98). Genes: murB (G7077_10290, A0A6G7YR52)
  UDP-N-acetyl-alpha-D-muramate + NADP(+) = UDP-N-acetyl-3-O-(1-carboxyvinyl)-alpha-D-glucosamine + NADPH + H(+) [RHEA:12248]
Member: glutamate racemase (EC 5.1.1.3). Genes: murI (G7077_00830, A0A6G7YLQ3)
  L-glutamate = D-glutamate [RHEA:12813]
Member: UDP-N-acetylmuramoyl-L-alanine--D-glutamate ligase (EC 6.3.2.9). Genes: murD (G7077_10270, A0A6G7YR67)
  UDP-N-acetyl-alpha-D-muramoyl-L-alanine + D-glutamate + ATP = UDP-N-acetyl-alpha-D-muramoyl-L-alanyl-D-glutamate + ADP + phosphate + H(+) [RHEA:16429]
Member: UDP-N-acetylglucosamine 1-carboxyvinyltransferase (EC 2.5.1.7). Genes: murA (G7077_05760, A0A6G7YP10)
  phosphoenolpyruvate + UDP-N-acetyl-alpha-D-glucosamine = UDP-N-acetyl-3-O-(1-carboxyvinyl)-alpha-D-glucosamine + phosphate [RHEA:18681]
Member: UDP-N-acetylmuramate--L-alanine ligase (EC 6.3.2.8). Genes: murC (G7077_10285, A0A6G7YR65)
  UDP-N-acetyl-alpha-D-muramate + L-alanine + ATP = UDP-N-acetyl-alpha-D-muramoyl-L-alanine + ADP + phosphate + H(+) [RHEA:23372]
Member: UDP-N-acetylmuramoyl-L-alanyl-D-glutamate--2,6-diaminopimelate ligase (EC 6.3.2.13). Genes: murE (G7077_10255, A0A6G7YR58)
  UDP-N-acetyl-alpha-D-muramoyl-L-alanyl-D-glutamate + meso-2,6-diaminopimelate + ATP = UDP-N-acetyl-alpha-D-muramoyl-L-alanyl-gamma-D-glutamyl-meso-2,6-diaminopimelate + ADP + phosphate + H(+) [RHEA:23676]
Member: peptidoglycan glycosyltransferase (EC 2.4.99.28). Genes: mtgA (G7077_00065, A0A6G7YLD0), G7077_07200 (A0A6G7YPP5), rodA (G7077_12865, A0A6G7YSE9), G7077_03900 (A0A6G7YT55)
  [GlcNAc-(1->4)-Mur2Ac(oyl-L-Ala-gamma-D-Glu-L-Lys-D-Ala-D-Ala)](n)-di-trans,octa-cis-undecaprenyl diphosphate + beta-D-GlcNAc-(1->4)-Mur2Ac(oyl-L-Ala-gamma-D-Glu-L-Lys-D-Ala-D-Ala)-di-trans,octa-cis-undecaprenyl diphosphate = [GlcNAc-(1->4)-Mur2Ac(oyl-L-Ala-gamma-D-Glu-L-Lys-D-Ala-D-Ala)](n+1)-di-trans,octa-cis-undecaprenyl diphosphate + di-trans,octa-cis-undecaprenyl diphosphate + H(+) [RHEA:23708]
Member: UDP-N-acetylmuramoyl-tripeptide--D-alanyl-D-alanine ligase (EC 6.3.2.10). Genes: murF (G7077_10260, A0A6G7YR59)
  D-alanyl-D-alanine + UDP-N-acetyl-alpha-D-muramoyl-L-alanyl-gamma-D-glutamyl-meso-2,6-diaminopimelate + ATP = UDP-N-acetyl-alpha-D-muramoyl-L-alanyl-gamma-D-glutamyl-meso-2,6-diaminopimeloyl-D-alanyl-D-alanine + ADP + phosphate + H(+) [RHEA:28374]
Member: phospho-N-acetylmuramoyl-pentapeptide-transferase (EC 2.7.8.13). Genes: mraY (G7077_10265, A0A6G7YR60)
  UDP-N-acetyl-alpha-D-muramoyl-L-alanyl-gamma-D-glutamyl-meso-2,6-diaminopimeloyl-D-alanyl-D-alanine + di-trans,octa-cis-undecaprenyl phosphate = di-trans,octa-cis-undecaprenyl diphospho-N-acetyl-alpha-D-muramoyl-L-alanyl-D-glutamyl-meso-2,6-diaminopimeloyl-D-alanyl-D-alanine + UMP [RHEA:28386]
Member: undecaprenyldiphospho-muramoylpentapeptide beta-N-acetylglucosaminyltransferase (EC 2.4.1.227). Genes: murG (G7077_10280, A0A6G7YR62)
  di-trans,octa-cis-undecaprenyl diphospho-N-acetyl-alpha-D-muramoyl-L-alanyl-D-glutamyl-meso-2,6-diaminopimeloyl-D-alanyl-D-alanine + UDP-N-acetyl-alpha-D-glucosamine = di-trans,octa-cis-undecaprenyl diphospho-[N-acetyl-alpha-D-glucosaminyl-(1->4)]-N-acetyl-alpha-D-muramoyl-L-alanyl-D-glutamyl-meso-2,6-diaminopimeloyl-D-alanyl-D-alanine + UDP + H(+) [RHEA:31227]
Other members. Genes: murJ (G7077_00750, A0A6G7YLP6), G7077_01750 (A0A6G7YM49), G7077_03560 (A0A6G7YN27), G7077_05630 (A0A6G7YNY7), G7077_06925 (A0A6G7YPK2), G7077_08185 (A0A6G7YQ66), G7077_09140 (A0A6G7YQL9), G7077_09420 (A0A6G7YQR1), G7077_09560 (A0A6G7YQU4), G7077_11210 (A0A6G7YRM2), G7077_13325 (A0A6G7YSM7), G7077_13745 (A0A6G7YSU3), G7077_09430 (A0A6G7YTH8), G7077_09920 (A0A6G7YTI8)

Pathway: peptidoglycan biosynthesis (cell wall biogenesis) in Sphingomonas piscis.
